One subsystem of phaeogem Aureococcus anophagefferens, a genome-scale metabolic model of Aureococcus anophagefferens: 4 reactions and 20 genes.

reaction | equation | compartment | EC | gene rule | PMID
3-glycerophosphate acyltransferase | palmitoyl-CoA + sn-glycerol 3-phosphate → 1-palmitoyl-sn-glycerol 3-phosphate + coenzyme A | cytosol | - | (EGB08639) or (EGB03975) or (EGB05537) or (EGB12140) or (EGB03704 and EGB04179) | -
RXN-20565 | an acyl-CoA + 1-palmitoyl-sn-glycerol 3-phosphate → a 1-palmitoyl-2-acyl-sn-glycerol 3-phosphate + coenzyme A | cytosol | - | (EGB05322) or (EGB10684) or (EGB06932) or (EGB12260) or (EGB06191) or (EGB02986) | -
RXN-20566 | a 1-palmitoyl-2-acyl-sn-glycerol 3-phosphate + H2O → a 1-palmitoyl-2-acyl-sn-glycerol + phosphate | cytosol | - | (EGB09946) or (EGB04489) or (EGB09431) or (EGB07134) or (EGB04642) | -
diacylglycerol cholinephosphotransferase | CDP-choline + a 1-palmitoyl-2-acyl-sn-glycerol → a 1-palmitoyl-2-acyl-sn-glycero-3-phosphocholine + CMP + H+ | cytosol | - | (EGB02561 and EGB09268) or (EGB02561) or (EGB09268) or (EGB12105) | -

Subsystem: palmitoyl ethanolamide biosynthesis